MapMan bin: Secondary metabolism > terpenoids > carotenoid biosynthesis
Species: Capsicum annuum
Database: MapMan bin assignment (PLAZA 5.0)
Identifier: 9.1.6
Parent bin: Secondary metabolism > terpenoids
Child terms with annotated genes: Secondary metabolism > terpenoids > carotenoid biosynthesis > carotenes (11); Secondary metabolism > terpenoids > carotenoid biosynthesis > xanthophylls (9); Secondary metabolism > terpenoids > carotenoid biosynthesis > apocarotenoids (7)

Secondary metabolism > terpenoids > carotenoid biosynthesis > carotenes (11):
- CAN.G1237.36
- CAN.G134.165
- CAN.G158.13
- CAN.G1583.7
- CAN.G1681.17
- CAN.G404.3
- CAN.G484.128
- CAN.G641.43
- CAN.G674.36
- CAN.G790.47
- CAN.G919.38

Secondary metabolism > terpenoids > carotenoid biosynthesis > xanthophylls (9):
CAN.G126.43, CAN.G1272.1, CAN.G204.19, CAN.G225.4, CAN.G29.20, CAN.G4.31, CAN.G541.26, CAN.G625.24, CAN.G660.9

Secondary metabolism > terpenoids > carotenoid biosynthesis > apocarotenoids (7):
- CAN.G1026.4
- CAN.G219.7
- CAN.G219.8
- CAN.G309.89
- CAN.G335.8
- CAN.G396.3
- CAN.G792.2
